Pathway: Aminoacyl-tRNA biosynthesis - Streptomyces prasinus
KEGG pathway spra00970
Organism: Streptomyces prasinus (Prokaryotes > Bacteria > Actinomycetota > Streptomyces)
The steps and any description are KEGG's general ones. This genome's genes are matched to them by orthology.
Class: Genetic Information Processing > Translation

Reactions:
- L-Tyrosine => L-Tyrosyl-tRNA(Tyr). ATP + L-Tyrosine + tRNA(Tyr) <=> AMP + Diphosphate + L-Tyrosyl-tRNA(Tyr) (R02918, EC 6.1.1.1). Catalysed by tyrosyl-tRNA synthetase: CP972_08190.
- L-Alanine => L-Alanyl-tRNA. ATP + L-Alanine + tRNA(Ala) <=> AMP + Diphosphate + L-Alanyl-tRNA (R03038, EC 6.1.1.7). Catalysed by alanyl-tRNA synthetase: CP972_06485.
- L-Arginine => L-Arginyl-tRNA(Arg). ATP + L-Arginine + tRNA(Arg) <=> AMP + Diphosphate + L-Arginyl-tRNA(Arg) (R03646, EC 6.1.1.19). Catalysed by arginyl-tRNA synthetase: CP972_20505, CP972_24305.
- L-Asparaginyl-tRNA(Asn) => L-Aspartyl-tRNA(Asn). L-Asparaginyl-tRNA(Asn) + L-Glutamate + Orthophosphate + ADP <=> L-Aspartyl-tRNA(Asn) + L-Glutamine + ATP + H2O (R04212, EC 6.3.5.6). Catalysed by aspartyl-tRNA(Asn)/glutamyl-tRNA(Gln) amidotransferase subunit A: CP972_13470, gatA (CP972_24970); aspartyl-tRNA(Asn)/glutamyl-tRNA(Gln) amidotransferase subunit B: gatB (CP972_24980); aspartyl-tRNA(Asn)/glutamyl-tRNA(Gln) amidotransferase subunit C: CP972_24965.
- L-Cysteine => L-Cysteinyl-tRNA(Cys). ATP + L-Cysteine + tRNA(Cys) <=> AMP + Diphosphate + L-Cysteinyl-tRNA(Cys) (R03650, EC 6.1.1.16). Catalysed by cysteinyl-tRNA synthetase: CP972_16475.
- Glutaminyl-tRNA => L-Glutamyl-tRNA(Gln). Glutaminyl-tRNA + L-Glutamate + Orthophosphate + ADP <=> L-Glutamyl-tRNA(Gln) + L-Glutamine + ATP + H2O (R03905, EC 6.3.5.7). Catalysed by aspartyl-tRNA(Asn)/glutamyl-tRNA(Gln) amidotransferase subunit A: CP972_13470, gatA; aspartyl-tRNA(Asn)/glutamyl-tRNA(Gln) amidotransferase subunit B: gatB; aspartyl-tRNA(Asn)/glutamyl-tRNA(Gln) amidotransferase subunit C: CP972_24965.
- Glycine => Glycyl-tRNA(Gly). ATP + Glycine + tRNA(Gly) <=> AMP + Diphosphate + Glycyl-tRNA(Gly) (R03654, EC 6.1.1.14). Catalysed by glycyl-tRNA synthetase: CP972_11845.
- L-Histidine => L-Histidyl-tRNA(His). ATP + L-Histidine + tRNA(His) <=> AMP + Diphosphate + L-Histidyl-tRNA(His) (R03655, EC 6.1.1.21). Catalysed by histidyl-tRNA synthetase: CP972_06520.
- L-Isoleucine => L-Isoleucyl-tRNA(Ile). ATP + L-Isoleucine + tRNA(Ile) <=> AMP + Diphosphate + L-Isoleucyl-tRNA(Ile) (R03656, EC 6.1.1.5). Catalysed by isoleucyl-tRNA synthetase: CP972_09520.
- L-Leucine => L-Leucyl-tRNA. ATP + L-Leucine + tRNA(Leu) <=> AMP + Diphosphate + L-Leucyl-tRNA (R03657, EC 6.1.1.4). Catalysed by leucyl-tRNA synthetase: CP972_12205.
- L-Lysine => L-Lysyl-tRNA. ATP + L-Lysine + tRNA(Lys) <=> AMP + Diphosphate + L-Lysyl-tRNA (R03658, EC 6.1.1.6). Catalysed by lysyl-tRNA synthetase, class I: CP972_20510.
- L-Methionine => L-Methionyl-tRNA. ATP + L-Methionine + tRNA(Met) <=> AMP + Diphosphate + L-Methionyl-tRNA (R03659, EC 6.1.1.10). Catalysed by methionyl-tRNA synthetase: CP972_17595.
- L-Methionyl-tRNA + 10-Formyltetrahydrofolate <=> Tetrahydrofolate + N-Formylmethionyl-tRNA (R03940, EC 2.1.2.9). Catalysed by methionyl-tRNA formyltransferase: CP972_04320, CP972_06345.
- L-Phenylalanine => L-Phenylalanyl-tRNA(Phe). ATP + L-Phenylalanine + tRNA(Phe) <=> AMP + Diphosphate + L-Phenylalanyl-tRNA(Phe) (R03660, EC 6.1.1.20). Catalysed by phenylalanyl-tRNA synthetase alpha chain: CP972_07105; phenylalanyl-tRNA synthetase beta chain: CP972_07100.
- L-Proline => L-Prolyl-tRNA(Pro). ATP + L-Proline + tRNA(Pro) <=> AMP + Diphosphate + L-Prolyl-tRNA(Pro) (R03661, EC 6.1.1.15). Catalysed by prolyl-tRNA synthetase: CP972_25740.
- L-Serine => L-Seryl-tRNA(Ser). ATP + L-Serine + tRNA(Ser) <=> AMP + Diphosphate + L-Seryl-tRNA(Ser) (R03662, EC 6.1.1.11). Catalysed by seryl-tRNA synthetase: CP972_11180, CP972_18435.
- L-Threonine => L-Threonyl-tRNA(Thr). ATP + L-Threonine + tRNA(Thr) <=> AMP + Diphosphate + L-Threonyl-tRNA(Thr) (R03663, EC 6.1.1.3). Catalysed by threonyl-tRNA synthetase: CP972_06630.
- L-Tryptophan => L-Tryptophanyl-tRNA(Trp). ATP + L-Tryptophan + tRNA(Trp) <=> AMP + Diphosphate + L-Tryptophanyl-tRNA(Trp) (R03664, EC 6.1.1.2). Catalysed by tryptophanyl-tRNA synthetase: trpS (CP972_20310), trpS (CP972_22055).
- L-Valine => L-Valyl-tRNA(Val). ATP + L-Valine + tRNA(Val) <=> AMP + Diphosphate + L-Valyl-tRNA(Val) (R03665, EC 6.1.1.9). Catalysed by valyl-tRNA synthetase: CP972_12410.
- L-Aspartate => L-Aspartyl-tRNA(Asp). tRNA(Asp) + L-Aspartate + ATP <=> L-Aspartyl-tRNA(Asp) + Diphosphate + AMP (R05577, EC 6.1.1.12). Catalysed by aspartyl-tRNA synthetase: aspS (CP972_17630).
- L-Glutamate => L-Glutamyl-tRNA(Glu). tRNA(Glu) + L-Glutamate + ATP <=> L-Glutamyl-tRNA(Glu) + Diphosphate + AMP (R05578, EC 6.1.1.17). Catalysed by glutamyl-tRNA synthetase: CP972_25180.
- L-Serine => L-Seryl-tRNA(Sec). ATP + L-Serine + tRNA(Sec) <=> AMP + Diphosphate + L-Seryl-tRNA(Sec) (R08218, EC 6.1.1.11). Catalysed by seryl-tRNA synthetase: CP972_11180, CP972_18435.

Other genes on the map:
- CP972_15215: tRNA-Ala [K14218]
- CP972_18005: tRNA-Ala [K14218]
- CP972_12220: tRNA-Ala [K14218]
- CP972_12855: tRNA-Arg [K14219]
- CP972_24295: tRNA-Arg [K14219]
- CP972_15380: tRNA-Arg [K14219]
- CP972_18565: tRNA-Arg [K14219]
- CP972_11645: tRNA-Asn [K14220]
- CP972_11650: tRNA-Asn [K14220]
- CP972_17275: tRNA-Asp [K14221]
- CP972_17290: tRNA-Asp [K14221]
- CP972_06720: tRNA-Cys [K14222]
- CP972_14050: tRNA-Cys [K14222]
- CP972_25190: tRNA-Gln [K14223]
- CP972_25205: tRNA-Gln [K14223]
- CP972_14950: tRNA-Gln [K14223]
- CP972_25195: tRNA-Glu [K14224]
- CP972_25200: tRNA-Glu [K14224]
- CP972_25210: tRNA-Glu [K14224]
- CP972_17270: tRNA-Glu [K14224]
- CP972_12445: tRNA-Gly [K14225]
- CP972_19025: tRNA-Gly [K14225]
- CP972_06715: tRNA-Gly [K14225]
- CP972_17375: tRNA-Gly [K14225]
- CP972_17400: tRNA-Gly [K14225]
- CP972_17370: tRNA-Gly [K14225]
- CP972_13320: tRNA-His [K14226]
- CP972_18035: tRNA-Ile [K14227]
- CP972_07500: tRNA-Leu [K14228]
- CP972_30120: tRNA-Leu [K14228]
- CP972_17910: tRNA-Leu [K14228]
- CP972_09220: tRNA-Leu [K14228]
- CP972_14790: tRNA-Leu [K14228]
- CP972_13860: tRNA-Leu [K14228]
- CP972_13435: tRNA-Lys [K14229]
- CP972_13505: tRNA-Lys [K14229]
- CP972_13525: tRNA-Lys [K14229]
- CP972_17245: tRNA-Lys [K14229]
- CP972_00215: tRNA-Met [K14230]
- CP972_11640: tRNA-Met [K14230]
- CP972_17195: tRNA-Met [K14230]
- CP972_21180: tRNA-Met [K14230]
- CP972_23765: tRNA-Met [K14230]
- CP972_23775: tRNA-Met [K14230]
- CP972_17280: tRNA-Phe [K14231]
- CP972_31075: tRNA-Pro [K14232]
- CP972_31120: tRNA-Pro [K14232]
- CP972_31245: tRNA-Pro [K14232]
- CP972_19690: tRNA-Pro [K14232]
- CP972_12440: tRNA-Pro [K14232]
- CP972_18560: tRNA-Ser [K14233]
- CP972_18640: tRNA-Ser [K14233]
- CP972_17435: tRNA-Ser [K14233]
- CP972_18515: tRNA-Ser [K14233]
- CP972_18425: tRNA-Ser [K14233]
- CP972_21175: tRNA-Thr [K14234]
- CP972_25995: tRNA-Thr [K14234]
- CP972_19915: tRNA-Thr [K14234]
- CP972_16435: tRNA-Thr [K14234]
- CP972_21230: tRNA-Trp [K14235]
- CP972_21065: tRNA-Tyr [K14236]
- CP972_10870: tRNA-Val [K14237]
- CP972_06725: tRNA-Val [K14237]
- CP972_06730: tRNA-Val [K14237]
- CP972_06735: tRNA-Val [K14237]
- CP972_06635: tRNA-Val [K14237]
- CP972_06670: tRNA-Val [K14237]
